MapMan bin: Nucleotide metabolism > purines > catabolism
Species: Zoysia japonica ssp. nagirizaki
Database: MapMan bin assignment (PLAZA 5.0)
Identifier: 6.1.5
Parent bin: Nucleotide metabolism > purines
Child terms with annotated genes: Nucleotide metabolism > purines > catabolism > 5'-nucleotidase (1); Nucleotide metabolism > purines > catabolism > ureidoglycolate amidohydrolase (1); Nucleotide metabolism > purines > catabolism > guanosine deaminase (GSDA) (1); Nucleotide metabolism > purines > catabolism > NSH1-NSH2 nucleoside hydrolase heterodimer (1); Nucleotide metabolism > purines > catabolism > urate oxidase (UOX) (1); Nucleotide metabolism > purines > catabolism > S-allantoin synthase (TTL) (1); Nucleotide metabolism > purines > catabolism > allantoate amidohydrolase (AAH) (1)

Nucleotide metabolism > purines > catabolism > 5'-nucleotidase (1):
- Zjn_sc00014.1.g06000.1.am.mkhc

Nucleotide metabolism > purines > catabolism > ureidoglycolate amidohydrolase (1):
Zjn_sc00038.1.g03630.1.am.mkhc

Nucleotide metabolism > purines > catabolism > guanosine deaminase (GSDA) (1):
- Zjn_sc00149.1.g00330.1.sm.mkhc

Nucleotide metabolism > purines > catabolism > NSH1-NSH2 nucleoside hydrolase heterodimer (1):
- Zjn_sc00015.1.g07850.1.sm.mkhc

Nucleotide metabolism > purines > catabolism > urate oxidase (UOX) (1):
- Zjn_sc00034.1.g06000.1.sm.mkhc

Nucleotide metabolism > purines > catabolism > S-allantoin synthase (TTL) (1):
- Zjn_sc00153.1.g00350.1.am.mkhc

Nucleotide metabolism > purines > catabolism > allantoate amidohydrolase (AAH) (1):
- Zjn_sc00008.1.g03140.1.sm.mkhc
